# Phytohormone action > jasmonic acid > biosynthesis

Organism: Amborella trichopoda
Source: MapMan bin assignment (PLAZA 5.0)

Phytohormone action > jasmonic acid > biosynthesis > phospholipase A (DAD1) (1):
ATR0057G125

Phytohormone action > jasmonic acid > biosynthesis > 13-lipoxygenase (LOX) (3):
- ATR0605G100
- ATR0605G039
- ATR0824G023

Phytohormone action > jasmonic acid > biosynthesis > allene oxidase synthase (AOS) (1):
- ATR0733G240

Phytohormone action > jasmonic acid > biosynthesis > allene oxidase cyclase (AOC) (1):
ATR0739G193

Phytohormone action > jasmonic acid > biosynthesis > oxophytodienoate export protein (JASSY) (1):
- ATR1091G105

Phytohormone action > jasmonic acid > biosynthesis > oxophytodienoate reductase (OPR3) (2):
ATR0598G172 ATR0789G077

Phytohormone action > jasmonic acid > biosynthesis > OPC-8:CoA synthetase (ACS) (2):
- ATR0661G158
- ATR0661G210

Phytohormone action > jasmonic acid > biosynthesis > OPC-8:CoA oxidase (ACX1) (1):
- ATR0057G009

Phytohormone action > jasmonic acid > biosynthesis > acyl-CoA thioesterase (ACH) (1):
ATR0680G356

Identifier: 11.7.1
Parent bin: Phytohormone action > jasmonic acid
Child terms with annotated genes: Phytohormone action > jasmonic acid > biosynthesis > phospholipase A (DAD1) (1); Phytohormone action > jasmonic acid > biosynthesis > 13-lipoxygenase (LOX) (3); Phytohormone action > jasmonic acid > biosynthesis > allene oxidase synthase (AOS) (1); Phytohormone action > jasmonic acid > biosynthesis > allene oxidase cyclase (AOC) (1); Phytohormone action > jasmonic acid > biosynthesis > oxophytodienoate export protein (JASSY) (1); Phytohormone action > jasmonic acid > biosynthesis > oxophytodienoate reductase (OPR3) (2); Phytohormone action > jasmonic acid > biosynthesis > OPC-8:CoA synthetase (ACS) (2); Phytohormone action > jasmonic acid > biosynthesis > OPC-8:CoA oxidase (ACX1) (1); Phytohormone action > jasmonic acid > biosynthesis > acyl-CoA thioesterase (ACH) (1)
